A KEGG organism pathway
Organism: Azotobacter vinelandii DJ (Prokaryotes > Bacteria > other Gammaproteobacteria > Azotobacter)
Derived from the reference map by orthology, which does not show that the pathway is active here.

## Reactions
* 2-Fluorobenzoate => 2-Fluorocyclohexadiene-cis,cis-1,2-diol-1-carboxylate. 2-Fluorobenzoate + NADH + H+ + Oxygen <=> 2-Fluorocyclohexadiene-cis,cis-1,2-diol-1-carboxylate + NAD+ (R08100, EC 1.14.12.10). Catalysed by benzoate/toluate 1,2-dioxygenase subunit alpha: benA (Avin_08590); benzoate/toluate 1,2-dioxygenase subunit beta: benB (Avin_08600); benzoate/toluate 1,2-dioxygenase reductase component: benC (Avin_08610).
* 2-Fluorobenzoate => 6-Fluorocyclohexadiene-cis,cis-1,2-diol-1-carboxylate. 2-Fluorobenzoate + NADH + H+ + Oxygen <=> 6-Fluorocyclohexadiene-cis,cis-1,2-diol-1-carboxylate + NAD+ (R08101, EC 1.14.12.10). Catalysed by benzoate/toluate 1,2-dioxygenase subunit alpha: benA; benzoate/toluate 1,2-dioxygenase subunit beta: benB; benzoate/toluate 1,2-dioxygenase reductase component: benC.
* 5-Fluoromuconolactone => 2-Maleylacetate. 5-Fluoromuconolactone + H2O <=> 2-Maleylacetate + Hydrofluoric acid (R08120, EC 3.1.1.45). Catalysed by carboxymethylenebutenolidase: Avin_37970, Avin_19040.
* 4-Fluoromuconolactone => 2-Maleylacetate. 4-Fluoromuconolactone + H2O <=> 2-Maleylacetate + Hydrofluoric acid (R08121, EC 3.1.1.45). Catalysed by carboxymethylenebutenolidase: Avin_37970, Avin_19040.
* 3-Fluorobenzoate => 3-Fluorocyclohexadiene-cis,cis-1,2-diol-1-carboxylate. 3-Fluorobenzoate + NADH + Oxygen + H+ <=> 3-Fluorocyclohexadiene-cis,cis-1,2-diol-1-carboxylate + NAD+ (R08108, EC 1.14.12.10). Catalysed by benzoate/toluate 1,2-dioxygenase subunit alpha: benA; benzoate/toluate 1,2-dioxygenase subunit beta: benB; benzoate/toluate 1,2-dioxygenase reductase component: benC.
* 3-Fluorocyclohexadiene-cis,cis-1,2-diol-1-carboxylate => 3-Fluorocatechol. 3-Fluorocyclohexadiene-cis,cis-1,2-diol-1-carboxylate + NAD+ <=> 3-Fluorocatechol + NADH + CO2 + H+ (R08111, EC 1.3.1.25). Catalysed by dihydroxycyclohexadiene carboxylate dehydrogenase: benD (Avin_08620).
* 3-Fluorobenzoate => 5-Fluorocyclohexadiene-cis,cis-1,2-diol-1-carboxylate. 3-Fluorobenzoate + NADH + H+ + Oxygen <=> 5-Fluorocyclohexadiene-cis,cis-1,2-diol-1-carboxylate + NAD+ (R08109, EC 1.14.12.10). Catalysed by benzoate/toluate 1,2-dioxygenase subunit alpha: benA; benzoate/toluate 1,2-dioxygenase subunit beta: benB; benzoate/toluate 1,2-dioxygenase reductase component: benC.
* 5-Fluorocyclohexadiene-cis,cis-1,2-diol-1-carboxylate => 4-Fluorocatechol. 5-Fluorocyclohexadiene-cis,cis-1,2-diol-1-carboxylate + NAD+ <=> 4-Fluorocatechol + NADH + CO2 + H+ (R08112, EC 1.3.1.25). Catalysed by dihydroxycyclohexadiene carboxylate dehydrogenase: benD.
* 4-Fluorobenzoate => 4-Fluorocyclohexadiene-cis,cis-1,2-diol-1-carboxylate. 4-Fluorobenzoate + NADH + H+ + Oxygen <=> 4-Fluorocyclohexadiene-cis,cis-1,2-diol-1-carboxylate + NAD+ (R08110, EC 1.14.12.10). Catalysed by benzoate/toluate 1,2-dioxygenase subunit alpha: benA; benzoate/toluate 1,2-dioxygenase subunit beta: benB; benzoate/toluate 1,2-dioxygenase reductase component: benC.
* 4-Fluorocyclohexadiene-cis,cis-1,2-diol-1-carboxylate => 4-Fluorocatechol. 4-Fluorocyclohexadiene-cis,cis-1,2-diol-1-carboxylate + NAD+ <=> 4-Fluorocatechol + NADH + CO2 + H+ (R08113, EC 1.3.1.25). Catalysed by dihydroxycyclohexadiene carboxylate dehydrogenase: benD.

Name of this pathway: Fluorobenzoate degradation - Azotobacter vinelandii DJ
KEGG pathway avn00364
Class: Metabolism > Xenobiotics biodegradation and metabolism
